293424.4 (emmamglass/bacterialvaginosis_interactions): Glycolysis / Gluconeogenesis
Organism: uncultured Gardnerella sp.
16 reactions and 21 genes.
The model file names no subsystems; reactions are grouped by the subsystem or pathway that their identifiers have in BiGG, VMH, KEGG or MetaCyc, so a group may be only a fragment of its pathway.
The model names genes by KEGG entries, such as gvh:HMPREF9231_0240. These are probably homologs, not this organism's own genes.

1. ALCOHOL-DEHYDROG-RXN (rxn38034_c), EC 1.1.1.1, 1.1.1.71
   Ethanol + NAD ⇌ NADH + H+ + Acetaldehyde  (cytosol)
   Genes: gvh:HMPREF9231_0240 or gvg:HMPREF0421_20841

2. Aldehyde Dehydrogenase, Putative (Aldh) (rxn31362_c), EC 1.2.1.3, 1.2.1.5
   H2O + NAD + Acetaldehyde ⇌ NADH + Acetate + 2 H+  (cytosol)
   Genes: cbac:JI75_06690

3. 3-PGK (rxn38257_c), EC 2.7.2.3
   3-Phosphoglycerate + ATP ⇌ 1,3-Bisphospho-D-glycerate + ADP  (cytosol)
   Genes: dsd:GD606_04755 or gvg:HMPREF0421_20767

4. 3-phosphoglyceraldehyde dehydrogenase (rxn38113_c), EC 1.2.1.12, 1.2.1.59
   NAD + Phosphate + Glyceraldehyde3-phosphate ⇌ NADH + H+ + 1,3-Bisphospho-D-glycerate  (cytosol)
   Genes: gvg:HMPREF0421_21168

5. ATP:alpha-D-glucose 6-phosphotransferase (rxn38359_c), EC 2.7.1.1, 2.7.1.2
   ATP + ALPHA-D-GLUCOSE ⇌ ADP + H+ + 6-O-phosphonato-alpha-D-glucopyranose  (cytosol)
   Genes: hsc:HVS_06330 or bpsc:BBPC_1689

6. RXN-6182 (rxn38399_c), EC 5.3.1.9
   6-O-phosphonato-alpha-D-glucopyranose ⇌ 6-O-phosphonato-beta-D-fructofuranose  (cytosol)
   Genes: gva:HMPREF0424_0343

7. Glucokinase (rxn33404_c), EC 2.7.1.1, 2.7.1.2
   ATP + beta-D-Glucose ⇌ ADP + H+ + beta-D-Glucose 6-phosphate  (cytosol)
   Genes: hsc:HVS_06330 or bpsc:BBPC_1689

8. Glucose-6-Phosphate Isomerase (rxn34220_c), EC 5.1.3.15, 5.3.1.9
   D-glucose-6-phosphate ⇌ beta-D-Glucose 6-phosphate  (cytosol)
   Genes: gva:HMPREF0424_0343

9. Glucose-6-Phosphate Isomerase (rxn33486_c), EC 5.3.1.9
   beta-D-Glucose 6-phosphate ⇌ D-fructose-6-phosphate  (cytosol)
   Genes: gva:HMPREF0424_0343

10. 2-Phospho-D-glycerate 2,3-phosphomutase (rxn35234_c), EC 5.4.2.1, 5.4.2.11, 5.4.2.12
   3-Phosphoglycerate ⇌ 2-Phospho-D-glycerate  (cytosol)
   Genes: bcho:BcFMB_06125 or gvg:HMPREF0421_20538 or rce:RC1_3965 or csy:CENSYa_1978

11. 14-3-2-protein (rxn37953_c), EC 4.2.1.11
   2-Phospho-D-glycerate ⇌ H2O + Phosphoenolpyruvate  (cytosol)
   Genes: gva:HMPREF0424_0662

12. ATP:pyruvate 2-O-phosphotransferase (rxn35242_c), EC 2.7.1.40
   ADP + Phosphoenolpyruvate + H+ ⇌ ATP + Pyruvate  (cytosol)
   Genes: gva:HMPREF0424_0607

13. pyruvate dehydrogenase E1 component alpha subunit (rxn31361_c), EC 1.2.4.1, 2.2.1.6, 4.1.1.1
   Pyruvate + TPP + H+ → CO2 + 2-Hydroxyethyl-ThPP  (cytosol)
   Genes: gvg:HMPREF0421_20896

14. 1,6-Diphosphofructose aldolase (rxn38097_c), EC 4.1.2.13
   1,6-di-O-phosphonato-beta-D-fructofuranose ⇌ Glycerone-phosphate + Glyceraldehyde3-phosphate  (cytosol)
   Genes: gvg:HMPREF0421_20056

15. Triosephosphate Isomerase (rxn33035_c), EC 5.3.1.1
   Glyceraldehyde3-phosphate ⇌ Glycerone-phosphate  (cytosol)
   Genes: tgy:X802_05030 or gvg:HMPREF0421_20768

16. Phosphoglucomutase (rxn33867_c), EC 5.4.2.2, 5.4.2.5
   Glucose-1-phosphate ⇌ D-glucose-6-phosphate  (cytosol)
   Genes: scou:SCORR_v1c07590 or gvg:HMPREF0421_20388

Genes: gva:HMPREF0424_0343, gvh:HMPREF9231_0240, gvg:HMPREF0421_20841, dsd:GD606_04755, gvg:HMPREF0421_20767, hsc:HVS_06330, bpsc:BBPC_1689, bcho:BcFMB_06125, gvg:HMPREF0421_20538, rce:RC1_3965, csy:CENSYa_1978, gvg:HMPREF0421_20056, scou:SCORR_v1c07590, gvg:HMPREF0421_20388, gva:HMPREF0424_0662, gvg:HMPREF0421_21168, tgy:X802_05030, gvg:HMPREF0421_20768, cbac:JI75_06690, gvg:HMPREF0421_20896, gva:HMPREF0424_0607